One subsystem of Hypericibacter-adhaerens (paromita98/RECONSTRUCTION-OF-GENOME-SCALE-METABOLIC-MODEL), a genome-scale metabolic model of Hypericibacter adhaerens: 7 reactions.

1. Retinyl-palmitate palmitohydrolase, EC 3.1.1.1
   H2O + Retinol palmitate ⇌ H+ + Palmitate + Retinol  (cytosol)
   KEGG R02368; MetaNetX MNXR107469

2. cocaine benzoylhydrolase, EC 3.1.1.1
   H2O + Cocaine ⇌ H+ + Benzoate + Methyl ecgonine  (cytosol)
   KEGG R06728; MetaNetX MNXR110488

3. Lidocaine amidohydrolase, EC 3.1.1.1
   H2O + Lidocaine ⇌ H+ + 2,6-DMA + N,N-Diethylglycine  (cytosol)
   KEGG R08300; MetaNetX MNXR101066

4. Monoethylglycinexylidide amidohydrolase, EC 3.1.1.1
   H2O + Monoethylglycinexylidide ⇌ H+ + N-Ethylglycine + 2,6-DMA  (cytosol)
   KEGG R08295; MetaNetX MNXR101454

5. capecitabine hydrolase, EC 3.1.1.1
   H2O + Capecitabine → CO2 + 5'-Deoxy-5-fluorocytidine + 1-Pentanol  (cytosol)
   KEGG R08220; MetaNetX MNXR111784

6. rxn12028, EC 3.1.1.1
   H2O + Irinotecan ⇌ H+ + SN-38 + 1,4'-Bipiperidine-1'-carboxylic acid  (cytosol)
   KEGG R08255; MetaNetX MNXR111810

7. rxn12030, EC 3.1.1.1
   H2O + NPC ⇌ H+ + SN-38 + 4-Amino-1-piperidinecarboxylic acid  (cytosol)
   KEGG R08258; MetaNetX MNXR111813

Subsystem: methyl indole-3-acetate interconversion